# Pyrimidine metabolism - Pseudomonas danubii JDS02PS016
KEGG pathway pdan00240
Organism: Pseudomonas danubii JDS02PS016
The steps and any description are KEGG's general ones. This genome's genes are matched to them by orthology.
Only part of this genome's gene assignments is listed here.
Class: Metabolism > Nucleotide metabolism

[Reactions]
Uracil <=> 5,6-Dihydrouracil. 5,6-Dihydrouracil + NAD+ <=> Uracil + NADH + H+ (R00977, EC 1.3.1.1). Catalysed by dihydropyrimidine dehydrogenase (NAD+) subunit PreA: preA (PFZ56_18495).
Thymine <=> (R)-5,6-Dihydrothymine. (R)-5,6-Dihydrothymine + NAD+ <=> Thymine + NADH + H+ (R11026, EC 1.3.1.1). Catalysed by dihydropyrimidine dehydrogenase (NAD+) subunit PreA: preA.
L-Glutamine => Carbamoyl phosphate. 2 ATP + L-Glutamine + HCO3- + H2O <=> 2 ADP + Orthophosphate + L-Glutamate + Carbamoyl phosphate (R00575, EC 6.3.5.5). Catalysed by carbamoyl-phosphate synthase large subunit: carB (PFZ56_09920); carbamoyl-phosphate synthase small subunit: carA (PFZ56_09915).
Orotate + 5-Phospho-alpha-D-ribose 1-diphosphate <=> Orotidine 5'-phosphate. Orotidine 5'-phosphate + Diphosphate <=> Orotate + 5-Phospho-alpha-D-ribose 1-diphosphate (R01870, EC 2.4.2.10). Catalysed by orotate phosphoribosyltransferase: pyrE (PFZ56_04760).
Orotidine 5'-phosphate => UMP. Orotidine 5'-phosphate <=> UMP + CO2 (R00965, EC 4.1.1.23). Catalysed by orotidine-5'-phosphate decarboxylase: pyrF (PFZ56_14550).
dUTP => dUMP. dUTP + H2O <=> dUMP + Diphosphate (R02100, EC 3.6.1.23). Catalysed by dUTP diphosphatase: dut (PFZ56_04745).
dTMP => dTDP. ATP + dTMP <=> ADP + dTDP (R02094, EC 2.7.4.9). Catalysed by dTMP kinase: tmk (PFZ56_14785).
Uracil => UMP. UMP + Diphosphate <=> Uracil + 5-Phospho-alpha-D-ribose 1-diphosphate (R00966, EC 2.4.2.9). Catalysed by pyrimidine operon attenuation protein / uracil phosphoribosyltransferase: pyrR (PFZ56_03600).
UMP => Uridine. UMP + H2O <=> Uridine + Orthophosphate (R00963, EC 3.1.3.5). Catalysed by 5'/3'-nucleotidase: surE (PFZ56_11790).
dUMP => dUDP. ATP + dUMP <=> ADP + dUDP (R02098, EC 2.7.4.9). Catalysed by dTMP kinase: tmk.
dUMP => Deoxyuridine. dUMP + H2O <=> Deoxyuridine + Orthophosphate (R02102, EC 3.1.3.5). Catalysed by 5'/3'-nucleotidase: surE.
dTMP => Thymidine. dTMP + H2O <=> Thymidine + Orthophosphate (R01569, EC 3.1.3.5). Catalysed by 5'/3'-nucleotidase: surE.
dTTP => dTMP. dTTP + H2O <=> dTMP + Diphosphate (R11323, EC 3.6.1.9). Catalysed by nucleoside triphosphate diphosphatase: mazG (PFZ56_27445).
UTP => UMP. UTP + H2O <=> UMP + Diphosphate (R00662, EC 3.6.1.9). Catalysed by nucleoside triphosphate diphosphatase: mazG.
CTP => CMP. CTP + H2O <=> CMP + Diphosphate (R00515, EC 3.6.1.9). Catalysed by nucleoside triphosphate diphosphatase: mazG.
CMP => Cytidine. CMP + H2O <=> Cytidine + Orthophosphate (R00511, EC 3.1.3.5). Catalysed by 5'/3'-nucleotidase: surE.
dCMP => Deoxycytidine. dCMP + H2O <=> Deoxycytidine + Orthophosphate (R01664, EC 3.1.3.5). Catalysed by 5'/3'-nucleotidase: surE.
dCTP => dUTP. dCTP + H2O <=> dUTP + Ammonia (R02325, EC 3.5.4.13). Catalysed by dCTP deaminase: dcd (PFZ56_12170).
3'-UMP => Uridine. 3'-UMP + H2O <=> Uridine + Orthophosphate (R01877, EC 3.1.3.6). Catalysed by 5'/3'-nucleotidase: surE.
3'-CMP => Cytidine. 3'-CMP + H2O <=> Cytidine + Orthophosphate (R02370, EC 3.1.3.6). Catalysed by 5'/3'-nucleotidase: surE.
